Organism: Dolichospermum flos-aquae CCAP 1403 13F, genome GCF_012516395.1 (Cyanobacteriota); 19 of 23 orthologous groups of one pathway present.

- AroGA, 3-deoxy-D-arabino-heptulosonate 7-phosphate (DAHP) synthase (COG2876; EC 2.5.1.54): HGD76_RS09570 (WP_168695638.1, 346 aa)
- AroG1, 3-deoxy-D-arabino-heptulosonate 7-phosphate (DAHP) synthase (COG0722; EC 2.5.1.54): HGD76_RS11815 (WP_168695889.1, 347 aa)
- AroB, 3-dehydroquinate synthetase (COG0337; EC 4.2.3.4): HGD76_RS17600 (WP_168696548.1, 363 aa)
- AroQ, 3-dehydroquinate dehydratase (COG0757; EC 4.2.1.10): HGD76_RS17290 (WP_168696516.1, 147 aa)
- AroE, Shikimate 5-dehydrogenase (COG0169; EC 1.1.1.25): HGD76_RS20315 (WP_168696841.1, 288 aa)
- AroK, Shikimate kinase (COG0703; EC 2.7.1.71): HGD76_RS23080 (WP_168697150.1, 178 aa)
- AroA, 5-enolpyruvylshikimate-3-phosphate synthase (COG0128; EC 2.5.1.19): HGD76_RS22325 (WP_168697068.1, 449 aa)
- AroC, Chorismate synthase (COG0082; EC 4.2.3.5): HGD76_RS12600 (WP_168695989.1, 362 aa)
- PheA, Chorismate mutase (COG1605; EC 5.4.99.5): HGD76_RS14685 (WP_148760640.1, 91 aa)
- AroH, Chorismate mutase AroH (COG4401; EC 5.4.99.5): HGD76_RS05295 (WP_168695171.1, 137 aa)
- PheA2, Prephenate dehydratase (COG0077; EC 4.2.1.51): HGD76_RS05510 (WP_168695190.1, 283 aa)
- TyrA, Prephenate dehydrogenase (COG0287; EC 1.3.1.12): HGD76_RS22105 (WP_168697531.1, 279 aa)
- TrpE, Anthranilate/para-aminobenzoate synthases component I (COG0147): HGD76_RS03110 (WP_233467024.1, 110 aa), HGD76_RS14700 (WP_168696233.1, 729 aa), HGD76_RS19420 (WP_168696740.1, 503 aa)
- PabA, Anthranilate/para-aminobenzoate synthase component II (glutamine amidotransferase) (COG0512): HGD76_RS03475 (WP_015079091.1, 195 aa), HGD76_RS14700 (WP_168696233.1, 729 aa)
- TrpD, Anthranilate phosphoribosyltransferase glycosyltransferase domain (COG0547; EC 2.4.2.18): HGD76_RS04780 (WP_168695121.1, 348 aa), HGD76_RS12655 (WP_233467202.1, 405 aa), HGD76_RS17950 (WP_168696575.1, 347 aa)
- TrpF, Phosphoribosylanthranilate isomerase (COG0135; EC 5.3.1.24): HGD76_RS06280 (WP_168697384.1, 210 aa)
- TrpC, Indole-3-glycerol phosphate synthase (COG0134; EC 4.1.1.48): HGD76_RS08135 (WP_148764227.1, 293 aa), HGD76_RS23805 (WP_168697550.1, 303 aa)
- TrpA, Tryptophan synthase alpha chain (COG0159; EC 4.2.1.20): HGD76_RS11505 (WP_168695860.1, 267 aa)
- TrpB, Tryptophan synthase beta chain (COG0133; EC 4.2.1.20): HGD76_RS22185 (WP_168697056.1, 412 aa)
Not found in this genome: AroG2 (COG3200), AroD (COG0710), AroK2 (COG1685), TrpB2 (COG1350)

Pathway or system: Aromatic amino acid biosynthesis.
